Organism: Homo sapiens
Evidence: text mining, prediction, high-throughput screens or automatic expansion of pathway diagrams; not curated as such by hand

Text-mined or predicted regulation:
1. Transcription factors without a cited paper, each regulates transcription of [this gene product]: CEBPA, E2F4, EGR1, ETS1, GATA3, STAT1, TFAP2C [PAZAR, DoRothEA confidence D]; CTCF [ENCODE-proximal, PAZAR, DoRothEA confidence D]; FOXA1 [HOCOMOCO, PAZAR, DoRothEA confidence C]; NRF1, REST [ENCODE-proximal]

Target: EID2
Identifier: Q8N6I1
Protein name: EP300-interacting inhibitor of differentiation 2